S-adenosyl-L-methionine biosynthesis in Duganella sacchari

Class: Amino-acid biosynthesis. Proteins placed by automatic annotation (unreviewed entries).

Sub-pathway: S-adenosyl-L-methionine from L-methionine
Step 1 of 1: methionine adenosyltransferase (EC 2.5.1.6). Genes: metK (SAMN05192549_112141, A0A1M7TC54)
  L-methionine + ATP + H2O = S-adenosyl-L-methionine + phosphate + diphosphate [RHEA:21080]
